Purine metabolism - Actomonas aquatica
KEGG pathway aaqw00230
Organism: Actomonas aquatica (Prokaryotes > Bacteria > Verrucomicrobiota > Actomonas)
The steps and any description are KEGG's general ones. This genome's genes are matched to them by orthology.
Class: Metabolism > Nucleotide metabolism

De novo purine biosynthesis, PRPP + glutamine => IMP (module M00048, complete in this genome)
(1) 5-Phospho-alpha-D-ribose 1-diphosphate + L-Glutamine => 5-Phosphoribosylamine. 5-Phosphoribosylamine + Diphosphate + L-Glutamate <=> L-Glutamine + 5-Phospho-alpha-D-ribose 1-diphosphate + H2O (R01072, EC 2.4.2.14). Catalysed by amidophosphoribosyltransferase: K1X11_021840.
(2) 5-Phosphoribosylamine => 5'-Phosphoribosylglycinamide. ATP + 5-Phosphoribosylamine + Glycine <=> ADP + Orthophosphate + 5'-Phosphoribosylglycinamide (R04144, EC 6.3.4.13). Catalysed by phosphoribosylamine---glycine ligase: purD (K1X11_003990).
(3) 5'-Phosphoribosylglycinamide => 5'-Phosphoribosyl-N-formylglycinamide. 10-Formyltetrahydrofolate + 5'-Phosphoribosylglycinamide <=> Tetrahydrofolate + 5'-Phosphoribosyl-N-formylglycinamide (R04325, EC 2.1.2.2). Catalysed by phosphoribosylglycinamide formyltransferase 1: purN (K1X11_010525).
(4) 5'-Phosphoribosyl-N-formylglycinamide => 2-(Formamido)-N1-(5'-phosphoribosyl)acetamidine. ATP + 5'-Phosphoribosyl-N-formylglycinamide + L-Glutamine + H2O <=> ADP + Orthophosphate + 2-(Formamido)-N1-(5'-phosphoribosyl)acetamidine + L-Glutamate (R04463, EC 6.3.5.3). Catalysed by phosphoribosylformylglycinamidine synthase: purL (K1X11_021835).
(5) 2-(Formamido)-N1-(5'-phosphoribosyl)acetamidine => Aminoimidazole ribotide. ATP + 2-(Formamido)-N1-(5'-phosphoribosyl)acetamidine <=> ADP + Orthophosphate + Aminoimidazole ribotide (R04208, EC 6.3.3.1). Catalysed by phosphoribosylformylglycinamidine cyclo-ligase: K1X11_021845.
(6) Aminoimidazole ribotide => 5-Carboxyamino-1-(5-phospho-D-ribosyl)imidazole. ATP + Aminoimidazole ribotide + HCO3- <=> ADP + Orthophosphate + 5-Carboxyamino-1-(5-phospho-D-ribosyl)imidazole (R07404, EC 6.3.4.18). Catalysed by 5-(carboxyamino)imidazole ribonucleotide synthase: K1X11_010250.
(7) 5-Carboxyamino-1-(5-phospho-D-ribosyl)imidazole <=> 1-(5-Phospho-D-ribosyl)-5-amino-4-imidazolecarboxylate (R07405, EC 5.4.99.18). Catalysed by 5-(carboxyamino)imidazole ribonucleotide mutase: purE (K1X11_010255).
(8) 1-(5-Phospho-D-ribosyl)-5-amino-4-imidazolecarboxylate <=> 1-(5'-Phosphoribosyl)-5-amino-4-(N-succinocarboxamide)-imidazole. ATP + 1-(5-Phospho-D-ribosyl)-5-amino-4-imidazolecarboxylate + L-Aspartate <=> ADP + Orthophosphate + 1-(5'-Phosphoribosyl)-5-amino-4-(N-succinocarboxamide)-imidazole (R04591, EC 6.3.2.6). Catalysed by phosphoribosylaminoimidazole-succinocarboxamide synthase: K1X11_012210.
(9) 1-(5'-Phosphoribosyl)-5-amino-4-(N-succinocarboxamide)-imidazole <=> 1-(5'-Phosphoribosyl)-5-amino-4-imidazolecarboxamide. 1-(5'-Phosphoribosyl)-5-amino-4-(N-succinocarboxamide)-imidazole <=> Fumarate + 1-(5'-Phosphoribosyl)-5-amino-4-imidazolecarboxamide (R04559, EC 4.3.2.2). Catalysed by adenylosuccinate lyase: purB (K1X11_016700).
(10) 1-(5'-Phosphoribosyl)-5-amino-4-imidazolecarboxamide => 1-(5'-Phosphoribosyl)-5-formamido-4-imidazolecarboxamide. 10-Formyltetrahydrofolate + 1-(5'-Phosphoribosyl)-5-amino-4-imidazolecarboxamide <=> Tetrahydrofolate + 1-(5'-Phosphoribosyl)-5-formamido-4-imidazolecarboxamide (R04560, EC 2.1.2.3). Catalysed by phosphoribosylaminoimidazolecarboxamide formyltransferase / IMP cyclohydrolase: purH (K1X11_002235).
(11) 1-(5'-Phosphoribosyl)-5-formamido-4-imidazolecarboxamide <=> IMP. IMP + H2O <=> 1-(5'-Phosphoribosyl)-5-formamido-4-imidazolecarboxamide (R01127, EC 3.5.4.10). Catalysed by phosphoribosylaminoimidazolecarboxamide formyltransferase / IMP cyclohydrolase: purH.

Guanine ribonucleotide biosynthesis, IMP => GDP,GTP (module M00050, complete in this genome)
(1) IMP => Xanthosine 5'-phosphate. IMP + NAD+ + H2O <=> Xanthosine 5'-phosphate + NADH + H+ (R01130, EC 1.1.1.205). Catalysed by IMP dehydrogenase: K1X11_004295.
(2) Xanthosine 5'-phosphate => GMP. ATP + Xanthosine 5'-phosphate + Ammonia <=> AMP + Diphosphate + GMP (R01230, EC 6.3.5.2). Catalysed by GMP synthase (glutamine-hydrolysing): guaA (K1X11_009515). Alternatively: ATP + Xanthosine 5'-phosphate + L-Glutamine + H2O <=> AMP + Diphosphate + GMP + L-Glutamate (R01231, EC 6.3.5.2). Catalysed by GMP synthase (glutamine-hydrolysing): guaA.
(3) GMP <=> GDP. ATP + GMP <=> ADP + GDP (R00332, EC 2.7.4.8). Catalysed by guanylate kinase: K1X11_015290.
(4) GDP <=> GTP. ATP + GDP <=> ADP + GTP (R00330, EC 2.7.4.6). Catalysed by nucleoside-diphosphate kinase: ndk (K1X11_003265).

Adenine ribonucleotide biosynthesis, IMP => ADP,ATP (module M00049, complete in this genome)
(1) IMP => N6-(1,2-Dicarboxyethyl)-AMP. GTP + IMP + L-Aspartate <=> GDP + Orthophosphate + N6-(1,2-Dicarboxyethyl)-AMP (R01135, EC 6.3.4.4). Catalysed by adenylosuccinate synthase: K1X11_004300.
(2) N6-(1,2-Dicarboxyethyl)-AMP => AMP. N6-(1,2-Dicarboxyethyl)-AMP <=> Fumarate + AMP (R01083, EC 4.3.2.2). Catalysed by adenylosuccinate lyase: purB.
(3) AMP <=> ADP. ATP + AMP <=> 2 ADP (R00127, EC 2.7.4.3). Catalysed by adenylate kinase: K1X11_009550.
(4) ADP <=> ATP. ATP + NDP <=> ADP + Nucleoside triphosphate (R00331, EC 2.7.4.6). Catalysed by nucleoside-diphosphate kinase: ndk.

Deoxyribonucleotide biosynthesis, ADP/GDP/CDP/UDP => dATP/dGTP/dCTP/dUTP (module M00053, complete in this genome)
(1) ADP => dADP. dADP + Thioredoxin disulfide + H2O <=> Thioredoxin + ADP (R02017, EC 1.17.4.1). Catalysed by ribonucleoside-diphosphate reductase alpha chain: K1X11_012480; ribonucleoside-diphosphate reductase beta chain: K1X11_012485.
(2) dADP <=> dATP. ATP + dADP <=> ADP + dATP (R01137, EC 2.7.4.6). Catalysed by nucleoside-diphosphate kinase: ndk.
(3) New starting compound: GDP => dGDP. dGDP + Thioredoxin disulfide + H2O <=> GDP + Thioredoxin (R02019, EC 1.17.4.1). Catalysed by ribonucleoside-diphosphate reductase alpha chain: K1X11_012480; ribonucleoside-diphosphate reductase beta chain: K1X11_012485.
(4) dGDP <=> dGTP. ATP + dGDP <=> ADP + dGTP (R01857, EC 2.7.4.6). Catalysed by nucleoside-diphosphate kinase: ndk.
(5) New starting compound: CDP => dCDP. dCDP + Thioredoxin disulfide + H2O <=> Thioredoxin + CDP (R02024, EC 1.17.4.1). Catalysed by ribonucleoside-diphosphate reductase alpha chain: K1X11_012480; ribonucleoside-diphosphate reductase beta chain: K1X11_012485.
(6) dCDP => dCTP. ATP + dCDP <=> ADP + dCTP (R02326, EC 2.7.4.6). Catalysed by nucleoside-diphosphate kinase: ndk.
(7) New starting compound: UDP => dUDP. dUDP + Thioredoxin disulfide + H2O <=> Thioredoxin + UDP (R02018, EC 1.17.4.1). Catalysed by ribonucleoside-diphosphate reductase alpha chain: K1X11_012480; ribonucleoside-diphosphate reductase beta chain: K1X11_012485.
(8) dUDP => dUTP. ATP + dUDP <=> ADP + dUTP (R02331, EC 2.7.4.6). Catalysed by nucleoside-diphosphate kinase: ndk.

Further reactions
- Adenosine => Inosine. Adenosine + H2O <=> Inosine + Ammonia (R01560, EC 3.5.4.4). Catalysed by adenosine deaminase: K1X11_000890.
- Inosine <=> Hypoxanthine. Inosine + Orthophosphate <=> Hypoxanthine + alpha-D-Ribose 1-phosphate (R01863, EC 2.4.2.1). Catalysed by purine/pyrimidine-nucleoside phosphorylase: K1X11_015070.
- Guanosine <=> Guanine. Guanosine + Orthophosphate <=> Guanine + alpha-D-Ribose 1-phosphate (R02147, EC 2.4.2.1, 2.4.2.15). Catalysed by purine/pyrimidine-nucleoside phosphorylase: K1X11_015070; guanosine phosphorylase: K1X11_021490.
- D-Ribose 5-phosphate => 5-Phospho-alpha-D-ribose 1-diphosphate. ATP + D-Ribose 5-phosphate <=> AMP + 5-Phospho-alpha-D-ribose 1-diphosphate (R01049, EC 2.7.6.1). Catalysed by ribose-phosphate pyrophosphokinase: K1X11_022690.
- 1-(5'-Phosphoribosyl)-5-amino-4-imidazolecarboxamide <=> 5-Amino-4-imidazolecarboxyamide. 1-(5'-Phosphoribosyl)-5-amino-4-imidazolecarboxamide + Diphosphate <=> 5-Amino-4-imidazolecarboxyamide + 5-Phospho-alpha-D-ribose 1-diphosphate (R04378, EC 2.4.2.7). Catalysed by adenine phosphoribosyltransferase: K1X11_015815.
- AMP => Adenine. AMP + H2O <=> Adenine + D-Ribose 5-phosphate (R00182, EC 3.2.2.4). Catalysed by AMP nucleosidase: K1X11_022220.
- Adenine => Hypoxanthine. Adenine + H2O <=> Hypoxanthine + Ammonia (R01244, EC 3.5.4.2). Catalysed by adenine deaminase: K1X11_000895; adenine deaminase: K1X11_001220.
- Hypoxanthine => IMP. IMP + Diphosphate <=> Hypoxanthine + 5-Phospho-alpha-D-ribose 1-diphosphate (R01132, EC 2.4.2.8). Catalysed by hypoxanthine phosphoribosyltransferase: hpt (K1X11_001935), K1X11_007405, K1X11_019865.
- dAMP <=> dADP. ATP + dAMP <=> ADP + dADP (R01547, EC 2.7.4.3). Catalysed by adenylate kinase: K1X11_009550.
- Deoxyadenosine => Deoxyinosine. Deoxyadenosine + H2O <=> Deoxyinosine + Ammonia (R02556, EC 3.5.4.4). Catalysed by adenosine deaminase: K1X11_000890.
- AMP <=> Adenine. AMP + Diphosphate <=> Adenine + 5-Phospho-alpha-D-ribose 1-diphosphate (R00190, EC 2.4.2.7). Catalysed by adenine phosphoribosyltransferase: K1X11_015815.
- Adenosine <=> Adenine. Adenosine + Orthophosphate <=> Adenine + alpha-D-Ribose 1-phosphate (R01561, EC 2.4.2.1). Catalysed by purine/pyrimidine-nucleoside phosphorylase: K1X11_015070.
- Xanthine => Xanthosine 5'-phosphate. Xanthosine 5'-phosphate + Diphosphate <=> Xanthine + 5-Phospho-alpha-D-ribose 1-diphosphate (R02142, EC 2.4.2.8). Catalysed by hypoxanthine phosphoribosyltransferase: hpt, K1X11_007405, K1X11_019865.
- Xanthosine <=> Xanthine. Xanthosine + Orthophosphate <=> Xanthine + alpha-D-Ribose 1-phosphate (R02297, EC 2.4.2.1). Catalysed by purine/pyrimidine-nucleoside phosphorylase: K1X11_015070.
- Allantoate => (S)-Ureidoglycine. Allantoate + H2O <=> (S)-Ureidoglycine + Ammonia + CO2 (R02423, EC 3.5.3.9). Catalysed by allantoate deiminase: K1X11_006685.
- ADP => P1,P4-Bis(5'-adenosyl)tetraphosphate. ADP + ATP <=> Orthophosphate + P1,P4-Bis(5'-adenosyl)tetraphosphate (R00126, EC 2.7.7.53). Catalysed by ATP adenylyltransferase: K1X11_007035.
- ATP => 3',5'-Cyclic AMP. ATP <=> 3',5'-Cyclic AMP + Diphosphate (R00089, EC 4.6.1.1). Catalysed by adenylate cyclase: K1X11_019125, K1X11_020595, K1X11_021965, K1X11_023005.
- Guanine => GMP. GMP + Diphosphate <=> Guanine + 5-Phospho-alpha-D-ribose 1-diphosphate (R01229, EC 2.4.2.8). Catalysed by hypoxanthine phosphoribosyltransferase: hpt, K1X11_007405, K1X11_019865.
- dGTP => dGMP. dGTP + H2O <=> dGMP + Diphosphate (R01855, EC 3.6.1.-). Catalysed by XTP/dITP diphosphohydrolase: K1X11_002050.
- dGMP <=> dGDP. ATP + dGMP <=> ADP + dGDP (R02090, EC 2.7.4.8). Catalysed by guanylate kinase: K1X11_015290.
- N6-Succino-2-amino-2'-deoxyadenylate => dZMP. N6-Succino-2-amino-2'-deoxyadenylate <=> dZMP + Fumarate (R12851, EC 4.3.2.2). Catalysed by adenylosuccinate lyase: purB.
- dZMP => dZDP. dZMP + ATP <=> dZDP + ADP (R12852, EC 2.7.4.8). Catalysed by guanylate kinase: K1X11_015290.
- dZDP => dZTP. dZDP + ATP <=> dZTP + ADP (R12853, EC 2.7.4.6). Catalysed by nucleoside-diphosphate kinase: ndk.
- Guanosine 3'-diphosphate 5'-triphosphate <=> Guanosine 3',5'-bis(diphosphate). Guanosine 3'-diphosphate 5'-triphosphate + H2O <=> Guanosine 3',5'-bis(diphosphate) + Orthophosphate (R03409, EC 3.6.1.11, 3.6.1.40). Catalysed by exopolyphosphatase / guanosine-5'-triphosphate,3'-diphosphate pyrophosphatase: K1X11_001230.
- GTP => 3',5'-Cyclic GMP. GTP <=> 3',5'-Cyclic GMP + Diphosphate (R00434, EC 4.6.1.1). Catalysed by adenylate cyclase: K1X11_019125, K1X11_020595, K1X11_021965, K1X11_023005.
- IDP <=> ITP. ATP + IDP <=> ADP + ITP (R00722, EC 2.7.4.6). Catalysed by nucleoside-diphosphate kinase: ndk.
- ITP => IMP. ITP + H2O <=> IMP + Diphosphate (R00720, EC 3.6.1.66). Catalysed by XTP/dITP diphosphohydrolase: K1X11_002050.
- alpha-D-Ribose 1-phosphate <=> D-Ribose 5-phosphate (R01057, EC 5.4.2.2). Catalysed by phosphoglucomutase: K1X11_004045.
- XTP => Xanthosine 5'-phosphate. XTP + H2O <=> Xanthosine 5'-phosphate + Diphosphate (R02720, EC 3.6.1.66). Catalysed by XTP/dITP diphosphohydrolase: K1X11_002050.
- dIDP <=> dITP. ATP + dIDP <=> ADP + dITP (R03530, EC 2.7.4.6). Catalysed by nucleoside-diphosphate kinase: ndk.
- dITP => 2'-Deoxyinosine 5'-phosphate. dITP + H2O <=> 2'-Deoxyinosine 5'-phosphate + Diphosphate (R03531, EC 3.6.1.66). Catalysed by XTP/dITP diphosphohydrolase: K1X11_002050.
- 2',3'-Cyclic AMP => 3'-AMP. 2',3'-Cyclic AMP + H2O <=> 3'-AMP (R03537, EC 3.1.4.16). Catalysed by 2',3'-cyclic-nucleotide 2'-phosphodiesterase: K1X11_021995.
- 2',3'-Cyclic GMP => Guanosine 3'-phosphate. 2',3'-Cyclic GMP + H2O <=> Guanosine 3'-phosphate (R05135, EC 3.1.4.16). Catalysed by 2',3'-cyclic-nucleotide 2'-phosphodiesterase: K1X11_021995.
- Sulfate => Adenylyl sulfate. ATP + Sulfate <=> Diphosphate + Adenylyl sulfate (R00529, EC 2.7.7.4). Catalysed by sulfate adenylyltransferase subunit 1: cysN (K1X11_004225); sulfate adenylyltransferase subunit 2: cysD (K1X11_004215).
- Adenylyl sulfate => 3'-Phosphoadenylyl sulfate. ATP + Adenylyl sulfate <=> ADP + 3'-Phosphoadenylyl sulfate (R00509, EC 2.7.1.25). Catalysed by adenylylsulfate kinase: cysC (K1X11_004235).
- Adenylyl sulfate => P1,P4-Bis(5'-adenosyl)tetraphosphate. Adenylyl sulfate + ATP <=> Sulfate + P1,P4-Bis(5'-adenosyl)tetraphosphate (R01618, EC 2.7.7.53). Catalysed by ATP adenylyltransferase: K1X11_007035.

Compounds on the reference map, across all species
ATP; ADP; CO2; Ammonia; AMP; GDP; Glycine; DNA; GTP; RNA; Glyoxylate; 3'-Phosphoadenylyl sulfate; Adenosine 3',5'-bisphosphate; Sulfate; L-Glutamine; ITP; Urea; IDP; D-Ribose 5-phosphate; 5-Phospho-alpha-D-ribose 1-diphosphate; IMP; dATP; GMP; Adenine; Carbamoyl phosphate; dADP; Oxalate; Adenosine; Adenylyl sulfate; Guanine; Hypoxanthine; dGTP; HCO3-; Inosine; ADP-ribose; Deoxyguanosine; dAMP; dGDP; dGMP; Urate; Xanthine; Guanosine; Allantoate; Deoxyadenosine; 3',5'-Cyclic AMP; (S)-Ureidoglycolate; alpha-D-Ribose 1-phosphate; Xanthosine 5'-phosphate; XTP; Oxalureate; 3',5'-Cyclic GMP; Guanosine 3',5'-bis(diphosphate); P1,P4-Bis(5'-adenosyl)tetraphosphate; P1,P4-Bis(5'-guanosyl) tetraphosphate; dIDP; dITP; 3'-AMP; Oxamate; Xanthosine; (S)-Ureidoglycine; (R)(-)-Allantoin; (S)-Allantoin; 2',3'-Cyclic AMP; N-Formiminoglycine; 5-Phosphoribosylamine; Aminoimidazole ribotide; Adenosine tetraphosphate; Inosine 5'-tetraphosphate; N6-(1,2-Dicarboxyethyl)-AMP; 5'-Phosphoribosylglycinamide; 5-Amino-4-imidazolecarboxyamide; 5'-Phosphoribosyl-N-formylglycinamide; P1,P4-Bis(5'-xanthosyl) tetraphosphate; Guanosine 3'-diphosphate 5'-triphosphate; 2-(Formamido)-N1-(5'-phosphoribosyl)acetamidine; 1-(5'-Phosphoribosyl)-5-amino-4-imidazolecarboxamide; 1-(5'-Phosphoribosyl)-5-formamido-4-imidazolecarboxamide; 1-(5-Phospho-D-ribosyl)-5-amino-4-imidazolecarboxylate; 1-(5'-Phosphoribosyl)-5-amino-4-(N-succinocarboxamide)-imidazole; 5-Aminoimidazole; Deoxyinosine; Urate-3-ribonucleoside; 5-Ureido-4-imidazole carboxylate; 5-Amino-4-imidazole carboxylate; Acetyl adenylate; Guanosine 3'-phosphate; 2',3'-Cyclic GMP; Imidazolone; 2'-Deoxyinosine 5'-phosphate; P1,P3-Bis(5'-adenosyl) triphosphate; 5'-Benzoylphosphoadenosine; 5'-Butyrylphosphoinosine; 5-Hydroxyisourate; 5-Hydroxy-2-oxo-4-ureido-2,5-dihydro-1H-imidazole-5-carboxylate; 5-Carboxyamino-1-(5-phospho-D-ribosyl)imidazole; N6-Succino-2-amino-2'-deoxyadenylate; dZMP; dZDP; dZTP; 8-Hydroxyadenine; 2,8-Dihydroxyadenine

Modules complete in this genome
- De novo purine biosynthesis, PRPP + glutamine => IMP (M00048)
- Adenine ribonucleotide biosynthesis, IMP => ADP,ATP (M00049)
- Guanine ribonucleotide biosynthesis, IMP => GDP,GTP (M00050)
- Deoxyribonucleotide biosynthesis, ADP/GDP/CDP/UDP => dATP/dGTP/dCTP/dUTP (M00053)
- PRPP biosynthesis, ribose-5P => PRPP (M00005)

Related pathways
- Pentose phosphate pathway; Arginine biosynthesis; Alanine, aspartate and glutamate metabolism; Glycine, serine and threonine metabolism; Histidine metabolism; Glyoxylate and dicarboxylate metabolism; Thiamine metabolism; Riboflavin metabolism; Folate biosynthesis
